One subsystem of 1965230.3 (emmamglass/ProbioticsAndWomensHealth), a genome-scale metabolic model of Saezia sanguinis: 6 reactions and 17 genes.
The model file names no subsystems; reactions are grouped by the subsystem or pathway that their identifiers have in BiGG, VMH, KEGG or MetaCyc, so a group may be only a fragment of its pathway.
Identifiers like vmi:AL543_11260 are KEGG genes, often of other species, which seem to stand in for this genome's matching genes.

- Hydroxylamine + NADH + 2 H+ → NH3 + H2O + NAD in the cytosol. Hydroxylamine Reductase (Nadh) (EC 1.7.1.10, 1.7.99.1), encoded by vmi:AL543_11260.
- 6 Cytochrome c3+ + 2 H2O + NH3 ⇌ Nitrite + 6 Cytochrome c2+ + 7 H+ in the cytosol. ammonia:ferricytochrome-c oxidoreductase (EC 1.7.2.2), encoded by cyo:CD187_22175 or pft:JBW_00800 or prag:EKN56_20175 or mvr:X781_4990 or toh:BCB71_09730 or bacc:BRDCF_p2154.
- Ethylnitronate + FMNH2 + O2 + H+ ⇌ FMN + H2O + Acetaldehyde + Nitrite in the cytosol. ethylnitronate:oxygen 2-oxidoreductase (nitrite-forming) (EC 1.13.12.16), encoded by llg:44548918_01433 or bao:BAMF_2926 or sgu:SGLAU_04610.
- Carbamate + ATP ⇌ ADP + Carbamoylphosphate in the cytosol. ATP:carbamate phosphotransferase (EC 2.7.2.2), encoded by dni:HX89_08345 or aon:DEH84_09450 or nei:BG910_03845 or hyn:F9K07_13185 or haxi:HAALTHF_04080n.
- N2 + 16 H2O + 16 ATP + 8 Reducedferredoxin ⇌ 16 ADP + 16 Phosphate + 2 NH3 + 6 H+ + 8 Oxidizedferredoxin + H2 in the cytosol. reduced ferredoxin:dinitrogen oxidoreductase (ATP-hydrolysing) (EC 1.18.6.1), encoded by dku:Desku_2205.
- R-CN + 2 H2O ⇌ NH3 + Carboxylic acid in the cytosol. Nitrile aminohydrolase (EC 3.5.5.1, 3.5.5.2, 3.5.5.5), encoded by dar:Daro_3329.

Subsystem: Nitrogen metabolism